# Protein homeostasis > protein quality control > smallHsp holdase chaperone activities > class-C-I protein

Organism: Triticum aestivum
Source: MapMan bin assignment (PLAZA 5.0)

Genes assigned to this bin (33):
LOC123073827, LOC123057618, LOC123097956, LOC543205, LOC123176420, LOC123076946, TraesCS4A03G0189400, LOC100037647, LOC123092645, LOC123094967, LOC123097950, LOC123092647, LOC123085394, LOC123100044, LOC123076944, LOC123097951, LOC123064531, LOC123073826, LOC123100045, LOC123116313, LOC123085395, LOC123081821, LOC123073825, LOC123057621, LOC100037643,
LOC123076945, TraesCSU03G0040500, LOC123057617, LOC123076941, LOC123076943, LOC123175594, LOC123175954, LOC123081822

Identifier: 19.1.8.1
Parent bin: Protein homeostasis > protein quality control > smallHsp holdase chaperone activities
